Urea degradation in Vibrio toranzoniae

Class: Nitrogen metabolism. Proteins placed by automatic annotation (unreviewed entries).

Sub-pathway: CO(2) and NH(3) from urea (urease route)
Step 1 of 1: urease (EC 3.5.1.5). Genes: ureC (APQ14_09635, A0A109D8D2), ureA (APQ14_09645, A0A109D8D8), ureB (APQ14_09640, A0A109D8E2)
  urea + 2 H2O + H(+) = hydrogencarbonate + 2 NH4(+) [RHEA:20557]
